L-threonine biosynthesis in Fusarium floridanum

Class: Amino-acid biosynthesis. Proteins placed by automatic annotation (unreviewed entries).

Sub-pathway: L-threonine from L-aspartate
Step 2 of 5: aspartate-semialdehyde dehydrogenase (EC 1.2.1.11). Genes: CEP51_006000 (A0A428RUI2)
  L-aspartate 4-semialdehyde + phosphate + NADP(+) = 4-phospho-L-aspartate + NADPH + H(+) [RHEA:24284]
Step 3 of 5: homoserine dehydrogenase (EC 1.1.1.3). Genes: CEP51_003885 (A0A428S4F4)
  L-homoserine + NADP(+) = L-aspartate 4-semialdehyde + NADPH + H(+) [RHEA:15761]
Step 4 of 5: homoserine kinase (EC 2.7.1.39). Genes: CEP51_001955 (A0A428SDU0)
  L-homoserine + ATP = O-phospho-L-homoserine + ADP + H(+) [RHEA:13985]
